Amino acid metabolism > biosynthesis > aspartate family > aspartate-derived amino acids > aspartate-semialdehyde dehydrogenase
Arabidopsis thaliana, MapMan bin assignment (Mercator4 X4, Ensembl Plants 39)

Identifier: 4.1.2.2.2
Parent bin: Amino acid metabolism > biosynthesis > aspartate family > aspartate-derived amino acids

Genes assigned to this bin (1):
- AT1G14810 (semialdehyde dehydrogenase family protein)
